Organism: Spinacia oleracea
Source: PlantRegMap (part 4 of 4)
Method: promoter scan with the factor's binding motif, no further support

Genes with the motif in their promoter, continued:
Sp_170570_zwoe, Sp_170580_hwdp, Sp_170590_pngd, Sp_170690_rdfk, Sp_170740_aukj, Sp_170750_gmpa, Sp_170770_tdhd, Sp_170781z7497, Sp_170870_apfp, Sp_170890_uqti, Sp_170910_dftz, Sp_170950_hymg, Sp_170960_fnqi, Sp_170980_uajq, Sp_171010_hpgq, Sp_171050_spia, Sp_171140_uauo, Sp_171231z7519, Sp_171260_dpfy, Sp_171270_uwmf, Sp_171291z7529, Sp_171310_yiue, Sp_171360_ahod, Sp_171400_xwyc, Sp_171461z7580,
Sp_171501z7603, Sp_171521z7608, Sp_171550_puwo, Sp_171580_kiac, Sp_171581z7609, Sp_171650_acyw, Sp_171651z7617, Sp_171651z7618, Sp_171651z7629, Sp_171651z7645, Sp_171651z7648, Sp_171651z7656, Sp_171691z7660, Sp_171781z7667, Sp_171821z7680, Sp_171850_xehe, Sp_171880_iikj, Sp_171910_inaf, Sp_171950_fisf, Sp_171981z7684, Sp_172010_enaf, Sp_172030_rprf, Sp_172031z7687, Sp_172200_jjmq, Sp_172230_cydk,
Sp_172251z7703, Sp_172260_ueis, Sp_172310_ryhm, Sp_172320_kziq, Sp_172371z7715, Sp_172500_tzjr, Sp_172521z7721, Sp_172560_ejse, Sp_172570_toge, Sp_172611z7728, Sp_172640_wogr, Sp_172650_gazr, Sp_172651z7729, Sp_172690_nuic, Sp_172700_hxfa, Sp_172710_fqon, Sp_172730_nqsr, Sp_172750_ooff, Sp_172790_paum, Sp_172821z7740, Sp_172860_dqiq, Sp_172870_ahnk, Sp_172890_kmpe, Sp_172910_sgxj, Sp_172911z7743,
Sp_172921z7746, Sp_172980_wdxy, Sp_173070_xrri, Sp_173140_hyqm, Sp_173220_qxoi, Sp_173231z7764, Sp_173320_ttss, Sp_173461z7778, Sp_173470_rrfh, Sp_173490_ijks, Sp_173500_mwjo, Sp_173520_hgjq, Sp_173560_dcep, Sp_173561z7788, Sp_173590_qkpi, Sp_173620_eijg, Sp_173650_jght, Sp_173680_pehc, Sp_173780_uzho, Sp_173800_scys, Sp_173810_tasc, Sp_173841z7804, Sp_173880_rqim, Sp_173890_auwq, Sp_174021z7824,
Sp_174021z7847, Sp_174021z7848, Sp_174090_kgtk, Sp_174100_qrst, Sp_174110_ahnz, Sp_174130_snxh, Sp_174160_uofq, Sp_174161z7884, Sp_174190_mins, Sp_174200_hsjy, Sp_174230_idom, Sp_174250_gwpk, Sp_174290_ojtw, Sp_174300_egax, Sp_174320_omwa, Sp_174370_qftm, Sp_174460_kqhs, Sp_174490_dgxn, Sp_174560_ffjk, Sp_174610_hurs, Sp_174630_khzi, Sp_174650_xzdg, Sp_174681z7910, Sp_174701z7915, Sp_174730_uyem,
Sp_174751z7920, Sp_174770_gwqa, Sp_174851z7929, Sp_174881z7933, Sp_174881z7935, Sp_174890_kiax, Sp_174900_rzko, Sp_174930_hpuo, Sp_175011z7943, Sp_175011z7944, Sp_175040_drdj, Sp_175090_cxhm, Sp_175110_pfck, Sp_175130_zkyx, Sp_175150_xara, Sp_175160_wjjm, Sp_175230_xnpu, Sp_175310_ttcs, Sp_175330_poqo, Sp_175340_pxjh, Sp_175370_dwja, Sp_175390_itja, Sp_175480_qonh, Sp_175520_eawy, Sp_175530_emsp,
Sp_175540_ikyg, Sp_175580_fdau, Sp_175600_npox, Sp_175670_ohyt, Sp_175731z7971, Sp_175740_snce, Sp_175770_ouxy, Sp_175830_yrqx, Sp_175970_dchi, Sp_176041z8005, Sp_176080_agsi, Sp_176130_hfdt, Sp_176210_yqwq, Sp_176211z8019, Sp_176251z8030, Sp_176320_kfpu, Sp_176350_arhp, Sp_176371z8035, Sp_176450_gtmw, Sp_176470_uype, Sp_176480_uwxr, Sp_176490_raht, Sp_176520_wwnd, Sp_176530_dhpt, Sp_176580_xuny,
Sp_176590_cued, Sp_176670_gxpo, Sp_176680_wjdo, Sp_176690_aofx, Sp_176710_qigk, Sp_176720_sfcm, Sp_176780_sfth, Sp_176830_kctp, Sp_176920_dnpr, Sp_176930_rpwo, Sp_176950_dyqd, Sp_176970_tdfq, Sp_177051z8071, Sp_177080_kpni, Sp_177090_djck, Sp_177100_gthh, Sp_177140_fxna, Sp_177190_opod, Sp_177260_kjfr, Sp_177270_djfh, Sp_177300_oqdd, Sp_177340_cfmo, Sp_177350_youo, Sp_177390_xgtj, Sp_177420_potd,
Sp_177480_jtzs, Sp_177540_ydig, Sp_177610_ahjf, Sp_177651z8096, Sp_177680_iqhe, Sp_177710_hiap, Sp_177730_zafo, Sp_177880_fxre, Sp_177890_fzjj, Sp_177900_khdm, Sp_177920_tjqh, Sp_177940_sqdz, Sp_177951z8116, Sp_177970_ripy, Sp_178020_yppy, Sp_178030_tmpf, Sp_178050_naii, Sp_178100_atjz, Sp_178120_ypai, Sp_178130_eqge, Sp_178200_ceim, Sp_178321z8143, Sp_178340_ghxy, Sp_178440_iqah, Sp_178490_cdsd,
Sp_178500_okao, Sp_178510_uczg, Sp_178520_pyyn, Sp_178571z8154, Sp_178580_odqn, Sp_178590_uaxz, Sp_178641z8156, Sp_178650_zqwg, Sp_178680_tiem, Sp_178760_dawn, Sp_178780_jryh, Sp_178790_yazt, Sp_178840_tinf, Sp_178860_kdta, Sp_178890_rcyq, Sp_178950_frua, Sp_179030_eeiw, Sp_179120_zpqn, Sp_179170_qqop, Sp_179190_wtra, Sp_179200_ntif, Sp_179220_ofso, Sp_179240_sngy, Sp_179250_wgfc, Sp_179280_rwwq,
Sp_179330_dgkt, Sp_179331z8186, Sp_179400_tcpr, Sp_179401z8189, Sp_179410_igia, Sp_179411z8191, Sp_179411z8206, Sp_179411z8207, Sp_179411z8208, Sp_179411z8211, Sp_179450_sedf, Sp_179461z8218, Sp_179600_ycph, Sp_179601z8226, Sp_179621z8228, Sp_179630_tgwn, Sp_179651z8230, Sp_179701z8238, Sp_179710_xxjz, Sp_179720_shie, Sp_179750_gkri, Sp_179780_fscp, Sp_179790_koyn, Sp_179820_wgjh, Sp_179840_okwt,
Sp_179970_xfct, Sp_180011z8257, Sp_180011z8258, Sp_180011z8261, Sp_180011z8264, Sp_180020_fkus, Sp_180040_gdux, Sp_180120_fwfs, Sp_180171z8285, Sp_180180_adeo, Sp_180200_xtyy, Sp_180250_rfny, Sp_180260_qrud, Sp_180270_gdyp, Sp_180350_hqoo, Sp_180390_hsjj, Sp_180450_gwuo, Sp_180480_kmuo, Sp_180491z8324, Sp_180541z8328, Sp_180550_jspp, Sp_180660_wrjg, Sp_180671z8353, Sp_180671z8373, Sp_180730_tnsu,
Sp_180740_resy, Sp_180750_pmty, Sp_180760_inrk, Sp_180800_zxmg, Sp_180830_utra, Sp_180950_dttr, Sp_180960_yqax, Sp_180971z8407, Sp_181050_magq, Sp_181100_puyu, Sp_181171z8414, Sp_181180_rqno, Sp_181221z8417, Sp_181260_thuw, Sp_181280_wgeg, Sp_181300_sufe, Sp_181320_uqrf, Sp_181440_tcyk, Sp_181540_sxnh, Sp_181551z8433, Sp_181560_xpxz, Sp_181600_gxde, Sp_181630_erfd, Sp_181640_egqh, Sp_181660_ndah,
Sp_181670_xnka, Sp_181700_zpcp, Sp_181710_rmmi, Sp_181730_duce, Sp_181740_dirq, Sp_181820_djjj, Sp_181840_chyu, Sp_181850_nned, Sp_181861z8464, Sp_181891z8468, Sp_181921z8470, Sp_181921z8472, Sp_181990_prci, Sp_182040_utqw, Sp_182070_zdak, Sp_182081z8498, Sp_182081z8499, Sp_182081z8500, Sp_182081z8501, Sp_182090_zcnh, Sp_182091z8504, Sp_182121z8511, Sp_182130_aquq, Sp_182150_dsga, Sp_182210_pptg,
Sp_182220_jxzj, Sp_182241z8525, Sp_182280_tkdu, Sp_182300_oeuq, Sp_182320_mpms, Sp_182330_xfpg, Sp_182410_yirk, Sp_182440_skty, Sp_182511z8537, Sp_182530_yaij, Sp_182630_nmrt, Sp_182640_orzr, Sp_182680_dmom, Sp_182720_gsgs, Sp_182730_xmgx, Sp_182790_ffcj, Sp_182841z8553, Sp_182870_azfy, Sp_182871z8557, Sp_182890_sfmw, Sp_182930_swea, Sp_182960_zrss, Sp_183000_yupr, Sp_183020_kuad, Sp_183030_heee,
Sp_183111z8572, Sp_183131z8578, Sp_183131z8587, Sp_183131z8601, Sp_183131z8603, Sp_183131z8604, Sp_183131z8620, Sp_183131z8624, Sp_183210_ghcf, Sp_183251z8677, Sp_183251z8678, Sp_183280_cran, Sp_183300_aeak, Sp_183320_fckd, Sp_183350_rurp, Sp_183351z8693, Sp_183370_xrwc, Sp_183420_sduu, Sp_183480_csuf, Sp_183501z8711, Sp_183530_yzwm, Sp_183561z8712, Sp_183620_cmpd, Sp_183640_jots, Sp_183660_wphu,
Sp_183670_cjgn, Sp_183700_uqom, Sp_183710_tody, Sp_183740_fups, Sp_183810_whjw, Sp_183910_ezhk, Sp_183911z8726, Sp_183911z8727, Sp_183911z8734, Sp_183930_zory, Sp_183941z8742, Sp_183960_dpau, Sp_183980_psck, Sp_184001z8769, Sp_184001z8770, Sp_184001z8791, Sp_184020_fcrg, Sp_184030_iccf, Sp_184041z8814, Sp_184070_araj, Sp_184121z8856, Sp_184121z8860, Sp_184121z8861, Sp_184121z8870, Sp_184141z8881,
Sp_184141z8885, Sp_184141z8887, Sp_184141z8891, Sp_184141z8892, Sp_184180_qntt, Sp_184190_mckm, Sp_184260_ofeo, Sp_184281z8902, Sp_184320_khat, Sp_184440_zjec, Sp_184550_thkm, Sp_184570_nqgn, Sp_184620_iegi, Sp_184730_pimx, Sp_184751z8926, Sp_184781z8929, Sp_184790_jfpp, Sp_184801z8934, Sp_184810_qjpk, Sp_184850_wpwm, Sp_184871z8941, Sp_184910_opyu, Sp_184930_zdwm, Sp_184980_tijr, Sp_184990_xjiu,
Sp_185001z8946, Sp_185020_zteh, Sp_185030_irxh, Sp_185151z8966, Sp_185210_zncj, Sp_185230_ptsn, Sp_185291z8973, Sp_185350_qenh, Sp_185390_dzjn, Sp_185400_tchf, Sp_185410_gqhm, Sp_185470_cica, Sp_185521z8984, Sp_185671z8995, Sp_185680_rszf, Sp_185781z8997, Sp_185791z9000, Sp_185890_kgju, Sp_185980_gurn, Sp_186061z9009, Sp_186121z9014, Sp_186130_dyxo, Sp_186141z9019, Sp_186170_offa, Sp_186181z9026,
Sp_186240_nwkx, Sp_186291z9039, Sp_186321z9043, Sp_186341z9047, Sp_186391z9056, Sp_186450_iyej, Sp_186490_eccd, Sp_186501z9063, Sp_186530_nghm, Sp_186531z9071, Sp_186570_rugm, Sp_186670_ntcg, Sp_186720_ojha, Sp_186860_ayux, Sp_186940_xhnu, Sp_186951z9096, Sp_187070_ccyz, Sp_187071z9108, Sp_187071z9128, Sp_187100_pege, Sp_187181z9139, Sp_187211z9142, Sp_187230_fwjp, Sp_187241z9146, Sp_187250_ceyk,
Sp_187280_gxza, Sp_187290_zshx, Sp_187340_rrid, Sp_187361z9151, Sp_187370_zdum, Sp_187441z9152, Sp_187531z9155, Sp_187540_rgkj, Sp_187580_kfjg, Sp_187581z9157, Sp_187601z9158, Sp_187710_phfj, Sp_187741z9165, Sp_187760_muof, Sp_187790_tjdp, Sp_187810_tgdo, Sp_187860_feoz, Sp_187910_uqed, Sp_187940_jtki, Sp_187941z9179, Sp_187941z9181, Sp_187951z9199, Sp_187951z9208, Sp_187961z9227, Sp_187961z9228,
Sp_187980_xqrz, Sp_188010_ehhn, Sp_188020_mgkh, Sp_188040_mrum, Sp_188050_cydp, Sp_188051z9242, Sp_188100_rerz, Sp_188130_fecz, Sp_188140_hpwp, Sp_188170_jjoh, Sp_188200_toqf, Sp_188230_utzu, Sp_188240_qygp, Sp_188330_idkj, Sp_188350_xpkx, Sp_188371z9262, Sp_188400_sodn, Sp_188450_qkhn, Sp_188470_ogom, Sp_188501z9267, Sp_188501z9268, Sp_188501z9270, Sp_188590_ihff, Sp_188690_imcf, Sp_188730_yfoo,
Sp_188790_cjoi, Sp_188791z9310, Sp_188791z9327, Sp_188851z9335, Sp_188870_jpjp, Sp_188871z9337, Sp_188901z9342, Sp_188970_orqr, Sp_189010_tdun, Sp_189070_akpr, Sp_189090_kwie, Sp_189130_haet, Sp_189160_oepg, Sp_189170_cznj, Sp_189200_ytts, Sp_189260_ephs, Sp_189271z9376, Sp_189280_mroz, Sp_189281z9393, Sp_189290_mwwp, Sp_189300_ukuc, Sp_189310_yjap, Sp_189380_zeru, Sp_189400_twmw, Sp_189421z9414,
Sp_189480_iwfe, Sp_189500_shtm, Sp_189580_tjaz, Sp_189590_hdez, Sp_189611z9421, Sp_189631z9425, Sp_189650_zyop, Sp_189660_krei, Sp_189670_pjdr, Sp_189730_cfcu, Sp_189731z9478, Sp_189731z9479, Sp_189731z9487, Sp_189780_nsyc, Sp_189790_rzyz, Sp_189821z9535, Sp_189870_akrj, Sp_189900_jcge, Sp_189940_qnxe, Sp_189980_otiq, Sp_190020_hmcq, Sp_190040_qtai, Sp_190051z9558, Sp_190060_ejit, Sp_190071z9559,
Sp_190130_yqsr, Sp_190160_fezi, Sp_190171z9565, Sp_190191z9566, Sp_190261z9576, Sp_190351z9591, Sp_190351z9592, Sp_190351z9599, Sp_190351z9608, Sp_190361z9619, Sp_190380_fcaj, Sp_190401z9649, Sp_190450_tjmp, Sp_190470_kamx, Sp_190550_asgo, Sp_190571z9673, Sp_190640_wqrh, Sp_190660_froc, Sp_190670_xrfj, Sp_190700_syta, Sp_190720_qpsu, Sp_190770_maun, Sp_190831z9686, Sp_190890_sjfq, Sp_190920_keaa,
Sp_191000_htwf, Sp_191001z9694, Sp_191021z9698, Sp_191080_nhpz, Sp_191100_oohe, Sp_191180_kcda, Sp_191210_sciz, Sp_191220_yzmz, Sp_191221z9711, Sp_191250_sucp, Sp_191290_cxjs, Sp_191301z9718, Sp_191310_rdjy, Sp_191461z9727, Sp_191490_idmy, Sp_191531z9736, Sp_191531z9737, Sp_191560_ayuo, Sp_191570_ckug, Sp_191620_zrfh, Sp_191650_wmqt, Sp_191761z9753, Sp_191780_cgej, Sp_191790_okrm, Sp_191800_emiw,
Sp_191810_ikat, Sp_191820_ndfx, Sp_191821z9759, Sp_191880_ecjz, Sp_192060_zzxq, Sp_192130_jxpf, Sp_192220_qpkq, Sp_192240_gtuc, Sp_192250_ucnp, Sp_192290_wekc, Sp_192410_yhfy, Sp_192411z9797, Sp_192431z9802, Sp_192441z9807, Sp_192441z9808, Sp_192441z9809, Sp_192441z9811, Sp_192441z9823, Sp_192441z9824, Sp_192441z9826, Sp_192441z9827, Sp_192461z9838, Sp_192461z9839, Sp_192461z9843, Sp_192461z9848,
Sp_192471z9857, Sp_192471z9858, Sp_192471z9870, Sp_192471z9871, Sp_192471z9874, Sp_192481z9892, Sp_192481z9893, Sp_192481z9902, Sp_192570_rqky, Sp_192571z9917, Sp_192640_yxcf, Sp_192670_isge, Sp_192700_tihk, Sp_192710_qtnn, Sp_192750_wgyn, Sp_192760_ipzu, Sp_192790_huqf, Sp_192820_yzuj, Sp_192840_npmu, Sp_192850_ozxa, Sp_192860_exyc, Sp_192891z9939, Sp_192971z9946, Sp_192990_fnup, Sp_193091z9949,
Sp_193100_dzum, Sp_193110_hiyy, Sp_193120_trsy, Sp_193291z9968, Sp_193310_ajnf, Sp_193340_axrz, Sp_193350_dmoz, Sp_193430_xucf, Sp_193440_kipp, Sp_193600_ydow, Sp_193610_umqg, Sp_193650_nasc, Sp_193690_knkr, Sp_193710_noer, Sp_193750_eqpx, Sp_193780_rmjk, Sp_193781z10014, Sp_193781z10018, Sp_193781z10019, Sp_193781z10021, Sp_193781z10022, Sp_193810_dkjg, Sp_193860_qyts, Sp_193931z10045, Sp_194000_knic,
Sp_194101z10058, Sp_194190_hxqe, Sp_194241z10063, Sp_194300_miud, Sp_194360_tnoh, Sp_194421z10073, Sp_194460_txxe, Sp_194560_dtxi, Sp_194601z10085, Sp_194611z10086, Sp_194650_ftdk, Sp_194660_ejtp, Sp_194711z10099, Sp_194731z10102, Sp_194801z10118, Sp_194801z10127, Sp_194801z10128, Sp_194811z10142, Sp_194920_iafn, Sp_194991z10160, Sp_195030_udyz, Sp_195040_zniw, Sp_195090_hckf, Sp_195131z10175, Sp_195160_iwhq,
Sp_195190_ijoy, Sp_195200_yfhy, Sp_195250_mkkf, Sp_195270_zsgh, Sp_195310_xxaq, Sp_195340_mcpp, Sp_195361z10198, Sp_195430_uwex, Sp_195441z10201, Sp_195441z10203, Sp_195470_iret, Sp_195490_sjjc, Sp_195501z10205, Sp_195501z10206, Sp_195520_cahz, Sp_195590_guyf, Sp_195631z10225, Sp_195631z10247, Sp_195651z10287, Sp_195720_pwrn, Sp_195730_inry, Sp_195750_urxy, Sp_195751z10296, Sp_195760_arif, Sp_195811z10313,
Sp_195901z10330, Sp_196000_rznk, Sp_196100_tjuw, Sp_196181z10351, Sp_196200_tokx, Sp_196260_skci, Sp_196300_eetw, Sp_196330_cuqo, Sp_196340_ndhr, Sp_196351z10360, Sp_196370_azrf, Sp_196400_wumz, Sp_196410_gjuc, Sp_196421z10365, Sp_196431z10367, Sp_196440_geum, Sp_196480_djyn, Sp_196510_qgkk, Sp_196530_gxxw, Sp_196570_xijq, Sp_196580_uixa, Sp_196630_pyjn, Sp_196660_adwp, Sp_196680_rwgr, Sp_196691z10389,
Sp_196701z10390, Sp_196710_sppa, Sp_196711z10391, Sp_196730_izsa, Sp_196731z10392, Sp_196740_rikn, Sp_196780_fijm, Sp_196800_qwjx, Sp_196910_jywu, Sp_196920_ymht, Sp_196930_kncu, Sp_196940_ezpq, Sp_196950_twnz, Sp_196960_ghhi, Sp_197000_hpkg, Sp_197001z10417, Sp_197081z10423, Sp_197090_etua, Sp_197100_fnhx, Sp_197110_enod, Sp_197151z10433, Sp_197161z10436, Sp_197170_jfhe, Sp_197180_zzst, Sp_197230_yoxq,
Sp_197320_enhq, Sp_197351z10459, Sp_197351z10467, Sp_197351z10475, Sp_197361z10483, Sp_197380_ughh, Sp_197400_tptq, Sp_197421z10502, Sp_197430_kjqj, Sp_197450_kpjx, Sp_197470_msiw, Sp_197491z10510, Sp_197510_chmd, Sp_197520_drof, Sp_197531z10516, Sp_197541z10538, Sp_197551z10547, Sp_197561z10557, Sp_197561z10558, Sp_197561z10559, Sp_197561z10566, Sp_197561z10570, Sp_197561z10574, Sp_197580_msky, Sp_197670_jnoc,
Sp_197720_oynz, Sp_197760_cagi, Sp_197800_zxhf, Sp_197820_xrwa, Sp_197830_mhdi, Sp_197891z10602, Sp_197900_mixi, Sp_197920_umoz, Sp_197930_cpyn, Sp_198000_xzyn, Sp_198020_wooo, Sp_198051z10612, Sp_198051z10616, Sp_198051z10617, Sp_198051z10622, Sp_198110_gmmc, Sp_198131z10635, Sp_198131z10637, Sp_198190_uznj, Sp_198200_auen, Sp_198211z10646, Sp_198281z10651, Sp_198350_oyim, Sp_198360_rqqd, Sp_198420_atez,
Sp_198470_imws, Sp_198500_wfgi, Sp_198561z10675, Sp_198611z10679, Sp_198650_ppaw, Sp_198660_eyww, Sp_198661z10682, Sp_198661z10683, Sp_198710_swcr, Sp_198720_xhwm, Sp_198740_jsxe, Sp_198761z10693, Sp_198780_srqg, Sp_198810_yxek, Sp_198850_gnii, Sp_198890_xshx, Sp_198901z10706, Sp_198940_ndyw, Sp_198990_gpqn, Sp_199000_zdeh, Sp_199030_hfxx, Sp_199031z10723, Sp_199041z10731, Sp_199041z10736, Sp_199041z10737,
Sp_199041z10739, Sp_199080_cint, Sp_199121z10765, Sp_199140_gfod, Sp_199200_sinx, Sp_199240_kaff, Sp_199281z10773, Sp_199360_npie, Sp_199371z10783, Sp_199381z10785, Sp_199480_diyp, Sp_199490_ehdm, Sp_199491z10791, Sp_199491z10795, Sp_199530_turx, Sp_199581z10829, Sp_199581z10847, Sp_199581z10850, Sp_199581z10856, Sp_199581z10864, Sp_199581z10869, Sp_199581z10870, Sp_199581z10876, Sp_199591z10890, Sp_199591z10891,
Sp_199591z10895, Sp_199591z10896, Sp_199591z10898, Sp_199601z10912, Sp_199620_gixg, Sp_199621z10934, Sp_199660_knqf, Sp_199670_azme, Sp_199691z10937, Sp_199760_mdnf, Sp_199770_pqao, Sp_199771z10941, Sp_199890_rfuu, Sp_199921z10954, Sp_200040_dnti, Sp_200130_aejh, Sp_200140_rcgr, Sp_200160_nxdy, Sp_200180_kqrg, Sp_200231z10982, Sp_200350_dprt, Sp_200401z10998, Sp_200430_zpyw, Sp_200440_dpnh, Sp_200460_uejs,
Sp_200510_qzcm, Sp_200531z11012, Sp_200611z11019, Sp_200620_jwhj, Sp_200640_fhoi, Sp_200650_ioes, Sp_200660_fcea, Sp_200730_nxuk, Sp_200800_aiwq, Sp_200940_cswo, Sp_200961z11046, Sp_200961z11047, Sp_200961z11048, Sp_200980_auqs, Sp_200990_henh, Sp_201000_gjou, Sp_201020_tsmx, Sp_201031z11063, Sp_201100_emga, Sp_201130_rpac, Sp_201140_jppd, Sp_201321z11075, Sp_201400_yajr, Sp_201421z11095, Sp_201671z11117,
Sp_201850_pmwx, Sp_201951z11161, Sp_201960_qkas, Sp_201990_hadu, Sp_202000_nihk, Sp_202030_yrne, Sp_202051z11164, Sp_202060_tqmm, Sp_202070_fnaq, Sp_202090_xprd, Sp_202150_xhxq, Sp_202180_hwie, Sp_202210_yanm, Sp_202270_wyyf, Sp_202310_fcai, Sp_202330_ksxo, Sp_202351z11202, Sp_202361z11203, Sp_202371z11209, Sp_202381z11210, Sp_202400_jppj, Sp_202411z11216, Sp_202500_dytg, Sp_202510_gcor, Sp_202521z11221,
Sp_202600_pcxx, Sp_202610_gkiy, Sp_202621z11228, Sp_202630_ytgo, Sp_202720_gghe, Sp_202730_niqq, Sp_202771z11243, Sp_202780_mzjw, Sp_202810_wpyx, Sp_202900_exar, Sp_202910_jnem, Sp_202921z11300, Sp_202921z11324, Sp_202921z11355, Sp_202921z11356, Sp_202921z11366, Sp_202921z11375, Sp_202921z11402, Sp_202921z11416, Sp_202921z11421, Sp_203051z11482, Sp_203090_qkyk, Sp_203111z11513, Sp_203151z11523, Sp_203160_fyzr,
Sp_203181z11534, Sp_203280_xfcj, Sp_203290_wdqa, Sp_203311z11540, Sp_203321z11558, Sp_203400_aqnw, Sp_203421z11577, Sp_203451z11584, Sp_203550_pwsp, Sp_203650_jdxh, Sp_203671z11603, Sp_203680_xein, Sp_203730_eqkc, Sp_203790_wrgh, Sp_203810_aoqi, Sp_203850_kcxa, Sp_203860_nzro, Sp_203920_xakn, Sp_203931z11649, Sp_203971z11659, Sp_204011z11687, Sp_204040_aicp, Sp_204050_fzot, Sp_204061z11694, Sp_204130_pgzp,
Sp_204171z11703, Sp_204190_epcs, Sp_204220_impe, Sp_204380_jzxf, Sp_204411z11721, Sp_204411z11725, Sp_204411z11731, Sp_204421z11735, Sp_204431z11756, Sp_204480_fkeu, Sp_204560_dfqw, Sp_204570_uige, Sp_204580_ppdp, Sp_204631z11812, Sp_204681z11832, Sp_204730_uhch, Sp_204731z11836, Sp_204780_ikto, Sp_204810_kwsc, Sp_204830_ngng, Sp_204840_pjkt, Sp_204851z11851, Sp_204880_yfym, Sp_204970_kmar, Sp_204980_cpdm,
Sp_205031z11865, Sp_205051z11866, Sp_205081z11875, Sp_205091z11890, Sp_205160_gzim, Sp_205190_jgzt, Sp_205210_mpzw, Sp_205301z11915, Sp_205350_uizj, Sp_205421z11922, Sp_205490_oaoz, Sp_205491z11933, Sp_205510_zjpy, Sp_205520_caat, Sp_205571z11937, Sp_205590_jons, Sp_205610_gsdr, Sp_205611z11942, Sp_205620_frcn, Sp_205630_pzgq, Sp_205681z11950, Sp_205700_iuxa, Sp_205711z11957, Sp_205711z11958, Sp_205711z11959,
Sp_205750_rufe, Sp_205780_zgdt, Sp_205911z11987, Sp_205921z11989, Sp_205930_asns, Sp_206060_cgdn, Sp_206081z12004, Sp_206100_zyhd, Sp_206160_wins, Sp_206181z12008, Sp_206220_dcuw, Sp_206320_usxj, Sp_206340_zugc, Sp_206370_qniy, Sp_206381z12056, Sp_206430_ydyw, Sp_206570_yrjn, Sp_206590_hyiw, Sp_206620_godp, Sp_206621z12076, Sp_206630_dpny, Sp_206650_fkwe, Sp_206660_rxry, Sp_206670_eafq, Sp_206671z12079,
Sp_206700_zkqr, Sp_206710_gmkh, Sp_206711z12084, Sp_206721z12093, Sp_206740_kamp, Sp_206760_imqz, Sp_206800_tgxa, Sp_206860_okfu, Sp_206871z12120, Sp_206880_hwas, Sp_206891z12123, Sp_207051z12133, Sp_207070_nige, Sp_207100_urkh, Sp_207130_oeek, Sp_207140_more, Sp_207211z12144, Sp_207330_uqez, Sp_207341z12152, Sp_207420_nutt, Sp_207440_dkux, Sp_207441z12166, Sp_207500_fgmj, Sp_207510_cscn, Sp_207540_fiyf,
Sp_207560_nsnd, Sp_207641z12205, Sp_207660_ozea, Sp_207770_uiim, Sp_207790_xxqf, Sp_207811z12256, Sp_207821z12373, Sp_207821z12374, Sp_207821z12416, Sp_207821z12417, Sp_207850_kpqu, Sp_207921z12447, Sp_207940_dxnq, Sp_207981z12459, Sp_207981z12465, Sp_208001z12488, Sp_208001z12491, Sp_208031z12521, Sp_208031z12536, Sp_208031z12595, Sp_208041z12608, Sp_208041z12656, Sp_208071z12753, Sp_208071z12822, Sp_208071z12828,
Sp_208080_qirn, Sp_208131z12935, Sp_208141z12942, Sp_208171z12985, Sp_208171z12986, Sp_208181z13004, Sp_208190_ymqp, Sp_208191z13105, Sp_208200_xmnt, Sp_208201z13209, Sp_208211z13238, Sp_208211z13257, Sp_208211z13266, Sp_208211z13267, Sp_208211z13276, Sp_208211z13283, Sp_208231z13318, Sp_208231z13319, Sp_208231z13361, Sp_208231z13366, Sp_208231z13387, Sp_208231z13388, Sp_208231z13406, Sp_208231z13450, Sp_208241z13463,
Sp_208241z13475, Sp_208241z13477, Sp_208241z13479, Sp_208251z13517, Sp_208251z13518, Sp_208251z13519, Sp_208251z13547, Sp_208251z13556, Sp_208251z13565, Sp_208261z13626, Sp_208271z13647, Sp_208331z13674, Sp_208340_jyue, Sp_208350_ujmj, Sp_208351z13738, Sp_208351z13749, Sp_208351z13761, Sp_208391z13806, Sp_208391z13814, Sp_208391z13878, Sp_208391z13889, Sp_208400_arxp, Sp_208411z13902, Sp_208431z13957, Sp_208431z13958,
Sp_208441z13968, Sp_208441z13986, Sp_208441z13994, Sp_208451z14009, Sp_208451z14025, Sp_208461z14062, Sp_208461z14064, Sp_208481z14091, Sp_208481z14092, Sp_208491z14118, Sp_208491z14119, Sp_208491z14122, Sp_208491z14137, Sp_208530_ygce, Sp_208551z14264, Sp_208551z14288, Sp_208551z14300, Sp_208571z14310, Sp_208571z14405, Sp_208581z14440, Sp_208581z14441, Sp_208591z14497, Sp_208591z14501, Sp_208591z14528, Sp_208591z14529,
Sp_208591z14573, Sp_208591z14588, Sp_208620_tyhi, Sp_208630_scas, Sp_208660_qnkt, Sp_208661z14663, Sp_208700_wzwm, Sp_208711z14773, Sp_208730_smsw, Sp_208731z14793, Sp_208751z14842, Sp_208751z14843, Sp_208781z14914, Sp_208781z15003, Sp_208781z15053, Sp_208781z15070, Sp_208781z15075, Sp_208781z15081, Sp_208781z15083, Sp_208790_jjyx, Sp_208801z15116, Sp_208801z15136, Sp_208801z15137, Sp_208801z15138, Sp_208801z15143,
Sp_208801z15145, Sp_208851z15270, Sp_208851z15278, Sp_208860_dico, Sp_208871z15302, Sp_208871z15329, Sp_208951z15440, Sp_208951z15468, Sp_208981z15542, Sp_208981z15548, Sp_208990_tonn, Sp_209011z15565, Sp_209020_wgyr, Sp_209030_nmgc, Sp_209031z15601, Sp_209031z15606, Sp_209041z15651, Sp_209101z15776, Sp_209120_ysdz, Sp_209191z15855, Sp_209211z15892, Sp_209211z15904, Sp_209211z15905, Sp_209211z15908, Sp_209221z15914,
Sp_209241z15977, Sp_209241z15991, Sp_209241z15994, Sp_209271z16098, Sp_209271z16102, Sp_209320_aakg, Sp_209331z16149, Sp_209341z16160, Sp_209351z16177, Sp_209351z16180, Sp_209351z16182, Sp_209370_shqy, Sp_209390_tsqd, Sp_209481z16256, Sp_209510_cdff, Sp_209520_eaww, Sp_209521z16267, Sp_209551z16302, Sp_209560_quez, Sp_209581z16329, Sp_209591z16350, Sp_209601z16357, Sp_209601z16367, Sp_209621z16381, Sp_209631z16422,
Sp_209631z16425, Sp_209680_iser, Sp_209690_axnw, Sp_209700_knks, Sp_209721z16497, Sp_209751z16527, Sp_209790_ytmj, Sp_209801z16570, Sp_209801z16578, Sp_209811z16589, Sp_209840_qriw, Sp_209841z16631, Sp_209921z16675, Sp_209921z16683, Sp_209921z16686, Sp_209971z16710, Sp_210001z16743, Sp_210001z16748, Sp_210021z16780, Sp_210021z16786, Sp_210021z16794, Sp_210060_jcuq, Sp_210170_axph, Sp_210201z16824, Sp_210210_njdp,
Sp_210211z16833, Sp_210211z16838, Sp_210211z16839, Sp_210211z16849, Sp_210211z16854, Sp_210271z16874, Sp_210310_jmun, Sp_210331z16936, Sp_210340_iqne, Sp_210351z16977, Sp_210360_ucao, Sp_210440_uqts, Sp_210461z17081, Sp_210461z17088, Sp_210491z17112, Sp_210540_natg, Sp_210571z17158, Sp_210581z17186, Sp_210641z17220, Sp_210680_ipxe, Sp_210691z17247, Sp_210860_iwrf, Sp_210870_sjqq, Sp_210871z17298, Sp_210950_kcrp,
Sp_210951z17336, Sp_210970_tnsk, Sp_210981z17346, Sp_210990_kcpo, Sp_211000_maip, Sp_211050_zcac, Sp_211090_fpfd, Sp_211110_cmru, Sp_211260_eeep, Sp_211320_xhiz, Sp_211331z17456, Sp_211351z17468, Sp_211381z17499, Sp_211390_waxk, Sp_211391z17504, Sp_211391z17505, Sp_211411z17530, Sp_211420_eryc, Sp_211510_spoz, Sp_211521z17572, Sp_211521z17574, Sp_211551z17598, Sp_211571z17615, Sp_211590_omyn, Sp_211601z17625,
Sp_211611z17628, Sp_211640_xnoi, Sp_211691z17666, Sp_211700_rqmn, Sp_211820_gknm, Sp_211840_meyu, Sp_211850_xxgd, Sp_211870_kndj, Sp_211880_zoex, Sp_211901z17760, Sp_211930_decd, Sp_211931z17761, Sp_211940_timy, Sp_211951z17776, Sp_211971z17786, Sp_211981z17795, Sp_211990_qsxc, Sp_212020_gttj, Sp_212030_dnsd, Sp_212070_peaj, Sp_212120_rnkc, Sp_212190_nawa, Sp_212280_tetz, Sp_212311z17910, Sp_212311z17919,
Sp_212330_ycki, Sp_212340_ttnz, Sp_212461z17979, Sp_212480_ditt, Sp_212501z17981, Sp_212551z17998, Sp_212571z18016, Sp_212620_qtis, Sp_212630_qfog, Sp_212801z18061, Sp_212801z18065, Sp_212850_ixed, Sp_212880_jtou, Sp_212930_kgxj, Sp_212960_zirp, Sp_213000_qqpj, Sp_213020_kyzi, Sp_213030_wcxj, Sp_213100_kome, Sp_213160_mrqk, Sp_213220_watr, Sp_213230_ywyi, Sp_213240_mjas, Sp_213250_jxkz, Sp_213310_fqyo,
Sp_213450_dtnt, Sp_213451z18127, Sp_213500_xoxo, Sp_213511z18135, Sp_213610_esrh, Sp_213691z18153, Sp_213751z18174, Sp_213810_qrrd, Sp_213941z18227, Sp_213991z18249, Sp_213991z18250, Sp_214001z18251, Sp_214061z18266, Sp_214061z18268, Sp_214080_tenn, Sp_214211z18319, Sp_214271z18326, Sp_214291z18336, Sp_214311z18338, Sp_214391z18363, Sp_214400_erpf, Sp_214471z18378, Sp_214481z18379, Sp_214540_okqx, Sp_214541z18398,
Sp_214620_qxsr, Sp_214710_gjsi, Sp_214760_dtwf, Sp_214920_sxec, Sp_214981z18460, Sp_215041z18463, Sp_215161z18482, Sp_215360_ghhm, Sp_215441z18513, Sp_215481z18520, Sp_215511z18523, Sp_215530_teit, Sp_215680_cxun, Sp_215690_ridj, Sp_215711z18539, Sp_215970_qsxk, Sp_215990_efaq, Sp_216071z18573, Sp_216081z18574, Sp_216090_saro, Sp_216191z18583, Sp_216350_xoui, Sp_216371z18595, Sp_216480_akng, Sp_216570_noah,
Sp_216620_toqd, Sp_216650_fiom, Sp_216740_sshr, Sp_216860_tgcs, Sp_216880_poei, Sp_216890_awfo, Sp_216891z18616, Sp_216990_eqpi, Sp_217020_fqag

Regulon: Sp_113280_jqcd targets
